L-arginine biosynthesis in Alteromonas portus

Class: Amino-acid biosynthesis. Proteins placed by automatic annotation (unreviewed entries).

Sub-pathway: N(2)-acetyl-L-ornithine from L-glutamate
Step 1 of 4: amino-acid N-acetyltransferase (EC 2.3.1.1). Genes: argA (E5672_18240, A0A4U0ZBM5)
  L-glutamate + acetyl-CoA = N-acetyl-L-glutamate + CoA + H(+) [RHEA:24292]
Step 2 of 4: acetylglutamate kinase (EC 2.7.2.8). Genes: argB (E5672_18220, A0A4U0Z639)
  N-acetyl-L-glutamate + ATP = N-acetyl-L-glutamyl 5-phosphate + ADP [RHEA:14629]
Step 3 of 4: N-acetyl-gamma-glutamyl-phosphate reductase (EC 1.2.1.38). Genes: argC (E5672_18215, A0A4U0ZE41)
  N-acetyl-L-glutamate 5-semialdehyde + phosphate + NADP(+) = N-acetyl-L-glutamyl 5-phosphate + NADPH + H(+) [RHEA:21588]
Step 4 of 4: acetylornithine transaminase (EC 2.6.1.11). Genes: argD (E5672_18390, A0A4U0ZDB8)
  N(2)-acetyl-L-ornithine + 2-oxoglutarate = N-acetyl-L-glutamate 5-semialdehyde + L-glutamate [RHEA:18049]

Sub-pathway: carbamoyl phosphate from bicarbonate
Step 1 of 1: carbamoyl-phosphate synthase (glutamine-hydrolyzing) (EC 6.3.5.5). Genes: carA (E5672_04330, A0A4U0ZHL5)
  hydrogencarbonate + L-glutamine + 2 ATP + H2O = carbamoyl phosphate + L-glutamate + 2 ADP + phosphate + 2 H(+) [RHEA:18633]
  L-glutamine + H2O = L-glutamate + NH4(+) [RHEA:15889]
Step 1 of 1: carbamoyl-phosphate synthase (glutamine-hydrolyzing) (EC 6.3.5.5); carbamoyl-phosphate synthase (ammonia) (EC 6.3.4.16). Genes: carB (E5672_04335, A0A4U0ZDN2)
  hydrogencarbonate + L-glutamine + 2 ATP + H2O = carbamoyl phosphate + L-glutamate + 2 ADP + phosphate + 2 H(+) [RHEA:18633]
  hydrogencarbonate + NH4(+) + 2 ATP = carbamoyl phosphate + 2 ADP + phosphate + 2 H(+) [RHEA:18029]

Sub-pathway: L-arginine from L-ornithine and carbamoyl phosphate
Step 2 of 3: argininosuccinate synthase (EC 6.3.4.5). Genes: argG (E5672_18230, A0A4U0ZD93)
  L-citrulline + L-aspartate + ATP = 2-(N(omega)-L-arginino)succinate + AMP + diphosphate + H(+) [RHEA:10932]
Step 3 of 3: argininosuccinate lyase (EC 4.3.2.1); amino-acid N-acetyltransferase (EC 2.3.1.1). Genes: argH (E5672_18235, A0A4U0Z932)
  2-(N(omega)-L-arginino)succinate = fumarate + L-arginine [RHEA:24020]
  L-glutamate + acetyl-CoA = N-acetyl-L-glutamate + CoA + H(+) [RHEA:24292]

Not placed at a step:
Other members. Genes: argR (E5672_19265, A0A4V5NMR6)
